3-deoxy-D-manno-octulosonate biosynthesis in Chitinophaga lutea

Class: Carbohydrate biosynthesis. Proteins placed by automatic annotation (unreviewed entries).

Sub-pathway: 3-deoxy-D-manno-octulosonate from D-ribulose 5-phosphate
Step 2 of 3: 3-deoxy-8-phosphooctulonate synthase (EC 2.5.1.55). Genes: EGT74_01315 (A0A3N4QEB3)
  D-arabinose 5-phosphate + phosphoenolpyruvate + H2O = 3-deoxy-alpha-D-manno-2-octulosonate-8-phosphate + phosphate [RHEA:14053]
